Galactose metabolism in Rodentibacter mrazii

Class: Carbohydrate metabolism. Proteins placed by automatic annotation (unreviewed entries).

Member: galactokinase (EC 2.7.1.6). Genes: galK (BKK47_02055, A0A1V3IJF6)
  alpha-D-galactose + ATP = alpha-D-galactose 1-phosphate + ADP + H(+) [RHEA:13553]
Member: UDP-glucose--hexose-1-phosphate uridylyltransferase (EC 2.7.7.12). Genes: BKK47_02060 (A0A1V3IIG0)
  alpha-D-galactose 1-phosphate + UDP-alpha-D-glucose = alpha-D-glucose 1-phosphate + UDP-alpha-D-galactose [RHEA:13989]
Member: UDP-glucose 4-epimerase (EC 5.1.3.2). Genes: BKK47_01135 (A0A1V3IJL5)
  UDP-alpha-D-glucose = UDP-alpha-D-galactose [RHEA:22168]
